Cell cycle organisation > mitosis and meiosis > meiotic recombination > meiotic exit > meiotic exit regulator (MS5/TDM1)
Hordeum vulgare, MapMan bin assignment (PLAZA 5.0)

Identifier: 13.3.5.6.1
Parent bin: Cell cycle organisation > mitosis and meiosis > meiotic recombination > meiotic exit

Genes assigned to this bin (3):
- Horvu_MOREX_5H01G494000
- Horvu_MOREX_5H01G525900
- Horvu_MOREX_7H01G420700
